A KEGG organism pathway
Organism: Caldalkalibacillus thermarum (Prokaryotes > Bacteria > Bacilli > Caldalkalibacillus)
Genes are placed on KEGG's reference pathway by orthology. The organism may not use every step.
Only part of this genome's gene assignments is listed here.

Genes
ligA (HUR95_04665): NAD-dependent DNA ligase LigA [K01972; EC 6.5.1.2]
polA (HUR95_06835): DNA polymerase I [K02335; EC 2.7.7.7]
pcrA (HUR95_04660): DNA helicase PcrA [K03657; EC 5.6.2.4]
uvrA (HUR95_00165): excinuclease ABC subunit A [K03701]
uvrC (HUR95_15405): excinuclease ABC subunit C [K03703]
mfd (HUR95_02800): transcription-repair coupling factor [K03723; EC 5.6.2.4]
HUR95_13260: DEAD/DEAH box helicase [K10843; EC 5.6.2.4]

The pathway described above: Nucleotide excision repair - Caldalkalibacillus thermarum
KEGG pathway cthu03420
Class: Genetic Information Processing > Replication and repair
